# Selenocompound metabolism - Thermococcus siculi
KEGG pathway tsl00450
Organism: Thermococcus siculi (Prokaryotes > Archaea > Methanobacteriota > Thermococcus)
Derived from the reference map by orthology, which does not show that the pathway is active here.
Class: Metabolism > Metabolism of other amino acids

## Reactions
* L-Selenocysteine => L-Alanine + Hydrogen selenide. L-Selenocysteine + Reduced acceptor <=> Hydrogen selenide + L-Alanine + Acceptor (R03599, EC 4.4.1.16). Catalysed by cysteine desulfurase / selenocysteine lyase: A3L11_05425.
* Selenate => Adenylyl selenate. ATP + Selenate <=> Diphosphate + Adenylyl selenate (R04929, EC 2.7.7.4). Catalysed by sulfate adenylyltransferase: A3L11_02930.
* L-Selenomethionine => Selenomethionyl-tRNA(Met). ATP + L-Selenomethionine + tRNA(Met) <=> AMP + Diphosphate + Selenomethionyl-tRNA(Met) (R04773, EC 6.1.1.10). Catalysed by methionyl-tRNA synthetase: A3L11_07570.
* Selenite => Hydrogen selenide. Hydrogen selenide + 3 NADP+ + 3 H2O <=> Selenite + 3 NADPH + 5 H+ (R03596, EC 1.8.1.9). Catalysed by thioredoxin reductase (NADPH): A3L11_02320, A3L11_08310.
* Methylselenic acid => Methaneselenol. 2 NADPH + 2 H+ + Methylselenic acid <=> 2 NADP+ + 2 H2O + Methaneselenol (R09372, EC 1.8.1.9). Catalysed by thioredoxin reductase (NADPH): A3L11_02320, A3L11_08310.
